# Pyrimidine metabolism - Anabaenopsis elenkinii
KEGG pathway aee00240
Organism: Anabaenopsis elenkinii (Prokaryotes > Bacteria > Cyanobacteriota > Anabaenopsis)
Derived from the reference map by orthology, which does not show that the pathway is active here.
Class: Metabolism > Nucleotide metabolism

Pyrimidine ribonucleotide biosynthesis, UMP => UDP/UTP,CDP/CTP (module M00052, complete in this genome)
1) UMP <=> UDP. ATP + UMP <=> ADP + UDP (R00158, EC 2.7.4.22). Catalysed by uridylate kinase: IM676_13870.
2) UDP <=> UTP. ATP + UDP <=> ADP + UTP (R00156, EC 2.7.4.6). Catalysed by nucleoside-diphosphate kinase: ndk (IM676_02100).
3) UTP => CTP. ATP + UTP + Ammonia <=> ADP + Orthophosphate + CTP (R00571, EC 6.3.4.2). Catalysed by CTP synthase: IM676_00940. Alternatively: ATP + UTP + L-Glutamine + H2O <=> ADP + Orthophosphate + CTP + L-Glutamate (R00573, EC 6.3.4.2). Catalysed by CTP synthase: IM676_00940.
4) CTP <=> CDP. ATP + CDP <=> ADP + CTP (R00570, EC 2.7.4.6). Catalysed by nucleoside-diphosphate kinase: ndk.

De novo pyrimidine biosynthesis, glutamine (+ PRPP) => UMP (module M00051, partly present)
1) L-Glutamine => Carbamoyl phosphate. 2 ATP + L-Glutamine + HCO3- + H2O <=> 2 ADP + Orthophosphate + L-Glutamate + Carbamoyl phosphate (R00575, EC 6.3.5.5). Catalysed by carbamoyl-phosphate synthase large subunit: carB (IM676_08220); carbamoyl-phosphate synthase small subunit: carA (IM676_15715).
2) Carbamoyl phosphate => N-Carbamoyl-L-aspartate. Carbamoyl phosphate + L-Aspartate <=> Orthophosphate + N-Carbamoyl-L-aspartate (R01397, EC 2.1.3.2). Catalysed by aspartate carbamoyltransferase catalytic subunit: IM676_00555.
3) N-Carbamoyl-L-aspartate <=> (S)-Dihydroorotate. (S)-Dihydroorotate + H2O <=> N-Carbamoyl-L-aspartate (R01993, EC 3.5.2.3). Catalysed by dihydroorotase: IM676_02375, IM676_15620.
4) (S)-Dihydroorotate <=> Orotate. (S)-Dihydroorotate + Fumarate <=> Orotate + Succinate (R01867, EC 1.3.98.1). Catalysed by dihydroorotate dehydrogenase (fumarate): IM676_05235. Alternatively: (S)-Dihydroorotate + Quinone <=> Orotate + Hydroquinone (R01868, EC 1.3.5.2). Catalysed by dihydroorotate dehydrogenase: IM676_16670.
5) Orotate + 5-Phospho-alpha-D-ribose 1-diphosphate <=> Orotidine 5'-phosphate. Orotidine 5'-phosphate + Diphosphate <=> Orotate + 5-Phospho-alpha-D-ribose 1-diphosphate (R01870, EC 2.4.2.10). Catalysed by orotate phosphoribosyltransferase: IM676_18425; uridine monophosphate synthetase: IM676_02355.
6) Orotidine 5'-phosphate => UMP. Orotidine 5'-phosphate <=> UMP + CO2 (R00965, EC 4.1.1.23). Catalysed by orotidine-5'-phosphate decarboxylase: pyrF (IM676_12870); uridine monophosphate synthetase: IM676_02355.

Pyrimidine deoxyribonucleotide biosynthesis, UDP => dTTP (module M00938, partly present)
1) UDP => dUDP. Reaction R02018. No gene is listed for this step.
2) dUDP <=> dUTP. ATP + dUDP <=> ADP + dUTP (R02331, EC 2.7.4.6). Catalysed by nucleoside-diphosphate kinase: ndk.
3) dUTP => dUMP. Reaction R02100. No gene is listed for this step.
4) dUMP => dTMP. 5,10-Methylenetetrahydrofolate + dUMP + NADPH + H+ <=> Tetrahydrofolate + dTMP + NADP+ (R06613, EC 2.1.1.148). Catalysed by thymidylate synthase (FAD): thyX (IM676_15875).
5) dTMP => dTDP. ATP + dTMP <=> ADP + dTDP (R02094, EC 2.7.4.9). Catalysed by dTMP kinase: IM676_14910.
6) dTDP <=> dTTP. ATP + dTDP <=> ADP + dTTP (R02093, EC 2.7.4.6). Catalysed by nucleoside-diphosphate kinase: ndk.

Further reactions
* Uracil => UMP. UMP + Diphosphate <=> Uracil + 5-Phospho-alpha-D-ribose 1-diphosphate (R00966, EC 2.4.2.9). Catalysed by uracil phosphoribosyltransferase: upp (IM676_07705); pyrimidine operon attenuation protein / uracil phosphoribosyltransferase: pyrR (IM676_15490).
* UMP => Uridine. UMP + H2O <=> Uridine + Orthophosphate (R00963, EC 3.1.3.5). Catalysed by 5'/3'-nucleotidase: surE (IM676_09735).
* Uridine <=> Uracil. Uridine + Orthophosphate <=> Uracil + alpha-D-Ribose 1-phosphate (R01876, EC 2.4.2.3). Catalysed by uridine phosphorylase: IM676_04540.
* dUMP => dUDP. ATP + dUMP <=> ADP + dUDP (R02098, EC 2.7.4.9). Catalysed by dTMP kinase: IM676_14910.
* dUMP => Deoxyuridine. dUMP + H2O <=> Deoxyuridine + Orthophosphate (R02102, EC 3.1.3.5). Catalysed by 5'/3'-nucleotidase: surE.
* Deoxyuridine <=> Uracil. Deoxyuridine + Orthophosphate <=> Uracil + 2-Deoxy-D-ribose 1-phosphate (R02484, EC 2.4.2.3). Catalysed by uridine phosphorylase: IM676_04540.
* dTMP => Thymidine. dTMP + H2O <=> Thymidine + Orthophosphate (R01569, EC 3.1.3.5). Catalysed by 5'/3'-nucleotidase: surE.
* dTTP => dTMP. dTTP + H2O <=> dTMP + Diphosphate (R11323, EC 3.6.1.-). Catalysed by nucleoside triphosphate pyrophosphatase: maf (IM676_15225).
* UTP => UMP. UTP + H2O <=> UMP + Diphosphate (R00662, EC 3.6.1.-). Catalysed by nucleoside triphosphate pyrophosphatase: maf.
* UTP => dUTP. dUTP + Thioredoxin disulfide + H2O <=> UTP + Thioredoxin (R02023, EC 1.17.4.2). Catalysed by ribonucleotide reductase, class II: nrdJ (IM676_16430).
* CTP => CMP. CTP + H2O <=> CMP + Diphosphate (R00515, EC 3.6.1.-). Catalysed by nucleoside triphosphate pyrophosphatase: maf.
* CMP => Cytidine. CMP + H2O <=> Cytidine + Orthophosphate (R00511, EC 3.1.3.5). Catalysed by 5'/3'-nucleotidase: surE.
* CMP <=> CDP. ATP + CMP <=> ADP + CDP (R00512, EC 2.7.4.25). Catalysed by pantoate ligase / CMP/dCMP kinase: IM676_14000.
* dCDP <=> dCTP. ATP + dCDP <=> ADP + dCTP (R02326, EC 2.7.4.6). Catalysed by nucleoside-diphosphate kinase: ndk.
* dCMP => Deoxycytidine. dCMP + H2O <=> Deoxycytidine + Orthophosphate (R01664, EC 3.1.3.5). Catalysed by 5'/3'-nucleotidase: surE.
* dCMP <=> dCDP. ATP + dCMP <=> ADP + dCDP (R01665, EC 2.7.4.25). Catalysed by pantoate ligase / CMP/dCMP kinase: IM676_14000.
* 2'-Deoxy-5-hydroxymethylcytidine-5'-diphosphate => 2'-Deoxy-5-hydroxymethylcytidine-5'-triphosphate. 2'-Deoxy-5-hydroxymethylcytidine-5'-diphosphate + ATP <=> 2'-Deoxy-5-hydroxymethylcytidine-5'-triphosphate + ADP (R00139, EC 2.7.4.6). Catalysed by nucleoside-diphosphate kinase: ndk.
* dCTP => dUTP. dCTP + H2O <=> dUTP + Ammonia (R02325, EC 3.5.4.13). Catalysed by dCTP deaminase: IM676_16875.
* CTP => dCTP. dCTP + Thioredoxin disulfide + H2O <=> CTP + Thioredoxin (R02022, EC 1.17.4.2). Catalysed by ribonucleotide reductase, class II: nrdJ.
* 3'-UMP => Uridine. 3'-UMP + H2O <=> Uridine + Orthophosphate (R01877, EC 3.1.3.6). Catalysed by 5'/3'-nucleotidase: surE.
* 3'-CMP => Cytidine. 3'-CMP + H2O <=> Cytidine + Orthophosphate (R02370, EC 3.1.3.6). Catalysed by 5'/3'-nucleotidase: surE.

Modules complete in this genome
* Pyrimidine ribonucleotide biosynthesis, UMP => UDP/UTP,CDP/CTP (M00052)
